One subsystem of EMBL GEMs Geosporobacter ferrireducens IRF9, a genome-scale metabolic model of Geosporobacter ferrireducens IRF9: 3 reactions and 5 genes.
The model file names no subsystems; reactions are grouped by the subsystem or pathway that their identifiers have in BiGG, VMH, KEGG or MetaCyc, so a group may be only a fragment of its pathway.

1. D Fructose 1 phosphate D glyceraldehyde 3 phosphate lyase, EC 4.1.2.13
   D-Fructose 1-phosphate <-> Dihydroxyacetone phosphate + D-Glyceraldehyde  (cytosol)
   Genes: WP_069979540.1 or WP_069980836.1

2. Mannose 1 phosphate guanylyltransferase, EC 2.7.7.13
   GTP + H+ + D-Mannose 1-phosphate -> GDP-D-mannose + Diphosphate  (cytosol)
   Genes: WP_069976062.1 or WP_069977468.1

3. D sorbitol dehydrogenase  D fructose producing, EC 1.1.1.15
   NAD+ + D-Sorbitol -> D-Fructose + H+ + NADH  (cytosol)
   Genes: WP_069980944.1

Genes: WP_069979540.1, WP_069980836.1, WP_069976062.1, WP_069977468.1, WP_069980944.1

Subsystem: Fructose and mannose metabolism